A KEGG organism pathway
Organism: Sphingobacterium spiritivorum (Prokaryotes > Bacteria > Bacteroidota > Sphingobacterium)
Derived from the reference map by orthology, which does not show that the pathway is active here.

Reactions:
Palmitoyl-CoA => 3-Dehydrosphinganine. Palmitoyl-CoA + L-Serine <=> 3-Dehydrosphinganine + CoA + CO2 (R01281, EC 2.3.1.50). Catalysed by serine palmitoyltransferase: I6J01_04935.
3-Dehydrosphinganine => Oxidized ceramide. 3-Dehydrosphinganine + Acyl-CoA <=> Oxidized ceramide + CoA (R13552, EC 2.3.1.-). Catalysed by bacterial ceramide synthase: I6J01_04930.
Oxidized ceramide <=> Dihydroceramide (R13564, EC 1.-.-.-). Catalysed by ceramide reductase: I6J01_04925.
Glucosylceramide => N-Acylsphingosine. Glucosylceramide + H2O <=> D-Glucose + N-Acylsphingosine (R01498, EC 3.2.1.45). Catalysed by glucosylceramidase: I6J01_15505.
Lactosylceramide => Glucosylceramide. Lactosylceramide + H2O <=> Glucosylceramide + D-Galactose (R03355, EC 3.2.1.23). Catalysed by beta-galactosidase: I6J01_07710, I6J01_10665, I6J01_18865.
Gangliotriaosylceramide-II3 sulfate => Lactosylceramide sulfate. Gangliotriaosylceramide-II3 sulfate + H2O <=> Lactosylceramide sulfate + N-Acetyl-D-galactosamine (R12963, EC 3.2.1.52). Catalysed by hexosaminidase: I6J01_01005, I6J01_06080, I6J01_09975, I6J01_12645, I6J01_14025, I6J01_14340, I6J01_16415, I6J01_17080.
GM4 => Galactosylceramide. Galactosylceramide + N-Acetylneuraminate <=> GM4 + H2O (R04018, EC 3.2.1.18). Catalysed by sialidase-1: I6J01_14075.
Globoside => alpha-D-Galactosyl-(1->4)-beta-D-galactosyl-(1->4)-beta-D-glucosyl-(1<->1)-ceramide. alpha-D-Galactosyl-(1->4)-beta-D-galactosyl-(1->4)-beta-D-glucosyl-(1<->1)-ceramide + N-Acetyl-D-galactosamine <=> Globoside + H2O (R04184, EC 3.2.1.52). Catalysed by hexosaminidase: I6J01_01005, I6J01_06080, I6J01_09975, I6J01_12645, I6J01_14025, I6J01_14340, I6J01_16415, I6J01_17080.
N-Acetyl-D-galactosaminyl-(N-acetylneuraminyl)-D-galactosyl-D-glucosylceramide => GM3. N-Acetyl-D-galactosaminyl-(N-acetylneuraminyl)-D-galactosyl-D-glucosylceramide + H2O <=> GM3 + N-Acetyl-D-galactosamine (R04586, EC 3.2.1.52). Catalysed by hexosaminidase: I6J01_01005, I6J01_06080, I6J01_09975, I6J01_12645, I6J01_14025, I6J01_14340, I6J01_16415, I6J01_17080.
GM3 => Lactosylceramide. Lactosylceramide + N-Acetylneuraminate <=> GM3 + H2O (R03491, EC 3.2.1.18). Catalysed by sialidase-1: I6J01_14075.
GA2 => Lactosylceramide. GA2 + H2O <=> Lactosylceramide + N-Acetyl-D-galactosamine (R03492, EC 3.2.1.52). Catalysed by hexosaminidase: I6J01_01005, I6J01_06080, I6J01_09975, I6J01_12645, I6J01_14025, I6J01_14340, I6J01_16415, I6J01_17080.
D-Glucosylsphingosine => Sphingosine. D-Glucosylsphingosine + H2O <=> D-Glucose + Sphingosine (R13178, EC 3.2.1.45). Catalysed by glucosylceramidase: I6J01_15505.

The pathway described above: Sphingolipid metabolism - Sphingobacterium spiritivorum
KEGG pathway sspi00600
Class: Metabolism > Lipid metabolism
